Folate Metabolism in Chrysiogenes arsenatis DSM 11915
Subsystem of EMBL GEMs Chrysiogenes arsenatis DSM 11915, a genome-scale metabolic model of Chrysiogenes arsenatis DSM 11915. It holds 8 reactions and 5 genes.
The model file names no subsystems; reactions are grouped by the subsystem or pathway that their identifiers have in BiGG, VMH, KEGG or MetaCyc, so a group may be only a fragment of its pathway.

1. Formimidoyltransferase cyclodeaminase reversible, EC 4.3.1.4
   2 H+ + 5forthf c → 5,10-Methenyltetrahydrofolate + Ammonium  (cytosol)

2. Methenyltetrahydrofolate cyclohydrolase, EC 3.5.4.9
   H2O + 5,10-Methenyltetrahydrofolate ⇌ 10-Formyltetrahydrofolate + H+  (cytosol)
   Genes: WP_027389786.1

3. Formyltetrahydrofolate deformylase, EC 3.5.1.10
   10-Formyltetrahydrofolate + H2O → Formate + H+ + 5,6,7,8-Tetrahydrofolate  (cytosol)
   Genes: WP_084417540.1

4. Formimidoyltransferase cyclodeaminase, EC 4.3.1.4
   L-Glutamate + 5forthf c ⇌ H+ + 5,6,7,8-Tetrahydrofolate + N-Formimidoyl-L-glutamate  (cytosol)

5. Methylenetetrahydrofolate dehydrogenase (NADP), EC 1.5.1.5
   5,10-Methylenetetrahydrofolate + NADP+ ⇌ 5,10-Methenyltetrahydrofolate + NADPH  (cytosol)
   Genes: WP_027389786.1

6. Tetrahydrofolate aminomethyltransferase, EC 2.1.2.10
   H2O + 5,10-Methenyltetrahydrofolate → 5-Formyltetrahydrofolate + H+  (cytosol)
   Genes: WP_027389618.1

7. 5 formethyltetrahydrofolate cyclo ligase, EC 6.3.3.2
   5-Formyltetrahydrofolate + ATP → ADP + 5,10-Methenyltetrahydrofolate + Phosphate  (cytosol)
   Genes: WP_051321355.1

8. Glycolaldehyde dehydrogenase, EC 1.2.1.21
   Glycolaldehyde + H2O + NAD+ → Glycolate + 2 H+ + NADH  (cytosol)
   Genes: WP_027388985.1